Clusters of the STRING functional association network
Organism: Aegilops tauschii
Each line gives the genes, then the name.

A0A453A9F4 (Uncharacterized protein); A0A453CV07 (Protein kinase domain-containing protein); A0A453JD24 (Protein kinase domain-containing protein); A0A453KII8 (ENDO3c domain-containing protein); A0A453MQ67 (Uncharacterized protein) -> Mixed, incl. RRM in Demeter, and Glutathione S-transferases Phi, C-terminal
A0A452Z888 (ENDO3c domain-containing protein); A0A453A8M4 (Uncharacterized protein); A0A453DRP4 (RRM_DME domain-containing protein); A0A453DX45 (Uncharacterized protein); A0A453MS91 (Uncharacterized protein); A0A453SQT9 (Protein kinase domain-containing protein) -> Mixed, incl. RRM in Demeter, and Growth factor receptor cysteine-rich domain superfamily
A0A452ZME4 (ENDO3c domain-containing protein); A0A453ACZ1 (Amino_oxidase domain-containing protein); A0A453DCR5 (Uncharacterized protein); A0A453DCU9 (Amino_oxidase domain-containing protein); A0A453PPG2 (Peroxidase); A0A453R839 (ENDO3c domain-containing protein) -> Arsenite methyltransferase-like, and Cytosine C-5 DNA demethylase activity
A0A452XCM4 (Uncharacterized protein); A0A452XSU1 (Uncharacterized protein); A0A452Y660 (Peroxidase); A0A452ZPM7 (Bidirectional sugar transporter SWEET); A0A453ACI7 (Bidirectional sugar transporter SWEET); A0A453ADX5 (Bidirectional sugar transporter SWEET); A0A453ADY4 (Uncharacterized protein); A0A453BG57 (DNA (cytosine-5)-methyltransferase); A0A453DJZ2 (Peroxidase); A0A453DNT8 (Uncharacterized protein); A0A453H2Z7 (Uncharacterized protein); A0A453HAW9 (Uncharacterized protein); A0A453HQP9 (Glycosyltransferase); A0A453ICE7 (DNA (cytosine-5)-methyltransferase); A0A453IKD7 (Uncharacterized protein); A0A453M3A9 (Uncharacterized protein); A0A453MQU2 (Uncharacterized protein); A0A453MTF3 (Protein kinase domain-containing protein); A0A453PX39 (Uncharacterized protein); A0A453PX44 (Protein kinase domain-containing protein); A0A453Q084 (Uncharacterized protein); A0A453R1B4 (Bidirectional sugar transporter SWEET); A0A453T8V2 (Bidirectional sugar transporter SWEET); A0A453TBD5 (Uncharacterized protein) -> Mixed, incl. C-5 methylation of cytosine, and Cellular hexose transport
A0A452XCM4 (Uncharacterized protein); A0A452XSU1 (Uncharacterized protein); A0A452ZPM7 (Bidirectional sugar transporter SWEET); A0A453ADX5 (Bidirectional sugar transporter SWEET); A0A453BG57 (DNA (cytosine-5)-methyltransferase); A0A453DJZ2 (Peroxidase); A0A453DNT8 (Uncharacterized protein); A0A453HAW9 (Uncharacterized protein); A0A453ICE7 (DNA (cytosine-5)-methyltransferase); A0A453IKD7 (Uncharacterized protein); A0A453M3A9 (Uncharacterized protein); A0A453MQU2 (Uncharacterized protein); A0A453MTF3 (Protein kinase domain-containing protein); A0A453PX39 (Uncharacterized protein); A0A453PX44 (Protein kinase domain-containing protein); A0A453Q084 (Uncharacterized protein); A0A453TBD5 (Uncharacterized protein) -> Mixed, incl. C-5 methylation of cytosine, and Growth factor receptor cysteine-rich domain superfamily
A0A452XCM4 (Uncharacterized protein); A0A452ZPM7 (Bidirectional sugar transporter SWEET); A0A453BG57 (DNA (cytosine-5)-methyltransferase); A0A453DJZ2 (Peroxidase); A0A453DNT8 (Uncharacterized protein); A0A453HAW9 (Uncharacterized protein); A0A453ICE7 (DNA (cytosine-5)-methyltransferase); A0A453IKD7 (Uncharacterized protein); A0A453M3A9 (Uncharacterized protein); A0A453MQU2 (Uncharacterized protein); A0A453MTF3 (Protein kinase domain-containing protein); A0A453Q084 (Uncharacterized protein) -> C-5 methylation of cytosine, and Dehydrin, conserved site
A0A453BG57 (DNA (cytosine-5)-methyltransferase); A0A453ICE7 (DNA (cytosine-5)-methyltransferase); A0A453M3A9 (Uncharacterized protein); A0A453MQU2 (Uncharacterized protein); A0A453Q084 (Uncharacterized protein) -> DNA methylase, C-5 cytosine-specific, active site
A0A452XMB3 (Uncharacterized protein); A0A452XZ17 (MI domain-containing protein); A0A452ZTE4 (RRM domain-containing protein); A0A453AST4 (RRM domain-containing protein); A0A453ATN1 (Uncharacterized protein); A0A453AW36 (Uncharacterized protein); A0A453AZX7 (Uncharacterized protein); A0A453BD23 (Uncharacterized protein); A0A453F535 (Uncharacterized protein); A0A453F8J3 (KRR1 small subunit processome component); A0A453JV66 (Uncharacterized protein); A0A453LDE9 (Uncharacterized protein); A0A453MDY2 (Uncharacterized protein); A0A453N4C6 (NUC153 domain-containing protein); A0A453NAJ2 (Uncharacterized protein); A0A453P2W1 (Uncharacterized protein); A0A453PE13 (Uncharacterized protein); A0A453Q605 (Uncharacterized protein); A0A453Q612 (Uncharacterized protein); A0A453RHJ0 (Uncharacterized protein); A0A453SIY6 (Sas10 domain-containing protein) -> Mixed, incl. Small-subunit processome, and ABT1/Esf2
A0A452XMB3 (Uncharacterized protein); A0A452XZ17 (MI domain-containing protein); A0A452ZTE4 (RRM domain-containing protein); A0A453ATN1 (Uncharacterized protein); A0A453AW36 (Uncharacterized protein); A0A453AZX7 (Uncharacterized protein); A0A453BD23 (Uncharacterized protein); A0A453F8J3 (KRR1 small subunit processome component); A0A453JV66 (Uncharacterized protein); A0A453LDE9 (Uncharacterized protein); A0A453MDY2 (Uncharacterized protein); A0A453NAJ2 (Uncharacterized protein); A0A453P2W1 (Uncharacterized protein); A0A453Q612 (Uncharacterized protein); A0A453SIY6 (Sas10 domain-containing protein) -> Mixed, incl. Fcf1, and Maturation of SSU-rRNA
A0A452XAZ2 (Exo84_C domain-containing protein); A0A452XG29 (Exocyst subunit Exo70 family protein); A0A452YL50 (Uncharacterized protein); A0A452ZC53 (Exocyst subunit Exo70 family protein); A0A453B9R3 (Exo84_C domain-containing protein); A0A453BT74 (Exocyst subunit Exo70 family protein); A0A453BUR7 (Exocyst subunit Exo70 family protein); A0A453BYS2 (Exocyst complex component SEC5); A0A453C1V5 (Uncharacterized protein); A0A453CHQ3 (Polysacc_synt_4 domain-containing protein); A0A453CM15 (Uncharacterized protein); A0A453CWY2 (Exocyst complex component); A0A453CXH9 (Uncharacterized protein); A0A453CXI4 (Uncharacterized protein); A0A453CXS9 (Uncharacterized protein); A0A453DAZ5 (Exocyst subunit Exo70 family protein); A0A453DHY4 (Exocyst subunit Exo70 family protein); A0A453DHZ7 (Exocyst subunit Exo70 family protein); A0A453EWM6 (Exocyst complex component); A0A453FKH9 (Exocyst subunit Exo70 family protein); A0A453FU99 (Exocyst subunit Exo70 family protein); A0A453GCI8 (Exocyst subunit Exo70 family protein); A0A453GLF4 (Uncharacterized protein); A0A453GLU3 (Uncharacterized protein); A0A453GLV3 (Uncharacterized protein); A0A453GNN3 (Polysacc_synt_4 domain-containing protein); A0A453HD68 (Sec3-PIP2_bind domain-containing protein); A0A453HFB3 (Sec3-PIP2_bind domain-containing protein); A0A453HGQ0 (Uncharacterized protein); A0A453HH14 (Polysacc_synt_4 domain-containing protein); A0A453HM60 (Exocyst subunit Exo70 family protein); A0A453HN66 (Exocyst subunit Exo70 family protein); A0A453ISL0 (Uncharacterized protein); A0A453IUA8 (Exocyst complex component); A0A453IW47 (Uncharacterized protein); A0A453IWS0 (Uncharacterized protein); A0A453K3F6 (Uncharacterized protein); A0A453K8G3 (Exocyst subunit Exo70 family protein); A0A453K8S4 (Exocyst subunit Exo70 family protein); A0A453KUH3 (Exocyst subunit Exo70 family protein); A0A453L0D9 (Uncharacterized protein); A0A453LDE6 (Polysacc_synt_4 domain-containing protein); A0A453M104 (Uncharacterized protein); A0A453M591 (Exo84_C domain-containing protein); A0A453MEM3 (Uncharacterized protein); A0A453NBW2 (Exocyst subunit Exo70 family protein); A0A453PAR9 (Uncharacterized protein); A0A453PJQ6 (Uncharacterized protein); A0A453QVF3 (Exocyst subunit Exo70 family protein); A0A453QY46 (Exocyst subunit Exo70 family protein); A0A453RLC6 (Exocyst subunit Exo70 family protein); A0A453RMF4 (Exocyst subunit Exo70 family protein); A0A453RNR8 (Uncharacterized protein); A0A453RTT8 (Sec8_exocyst domain-containing protein); A0A453RW41 (Exocyst subunit Exo70 family protein); A0A453S7D2 (Exocyst subunit Exo70 family protein); A0A453S854 (Exocyst subunit Exo70 family protein); A0A453SQJ8 (Exocyst subunit Exo70 family protein); A0A453STF3 (Uncharacterized protein) -> Exocyst, and Purine nucleobase transmembrane transport
A0A452XAZ2 (Exo84_C domain-containing protein); A0A452XG29 (Exocyst subunit Exo70 family protein); A0A452YL50 (Uncharacterized protein); A0A452ZC53 (Exocyst subunit Exo70 family protein); A0A453B9R3 (Exo84_C domain-containing protein); A0A453BT74 (Exocyst subunit Exo70 family protein); A0A453BUR7 (Exocyst subunit Exo70 family protein); A0A453BYS2 (Exocyst complex component SEC5); A0A453C1V5 (Uncharacterized protein); A0A453CHQ3 (Polysacc_synt_4 domain-containing protein); A0A453CWY2 (Exocyst complex component); A0A453CXH9 (Uncharacterized protein); A0A453CXI4 (Uncharacterized protein); A0A453CXS9 (Uncharacterized protein); A0A453DAZ5 (Exocyst subunit Exo70 family protein); A0A453DHZ7 (Exocyst subunit Exo70 family protein); A0A453EWM6 (Exocyst complex component); A0A453FKH9 (Exocyst subunit Exo70 family protein); A0A453FU99 (Exocyst subunit Exo70 family protein); A0A453GLF4 (Uncharacterized protein); A0A453GLU3 (Uncharacterized protein); A0A453GLV3 (Uncharacterized protein); A0A453GNN3 (Polysacc_synt_4 domain-containing protein); A0A453HD68 (Sec3-PIP2_bind domain-containing protein); A0A453HFB3 (Sec3-PIP2_bind domain-containing protein); A0A453HGQ0 (Uncharacterized protein); A0A453HH14 (Polysacc_synt_4 domain-containing protein); A0A453HM60 (Exocyst subunit Exo70 family protein); A0A453HN66 (Exocyst subunit Exo70 family protein); A0A453ISL0 (Uncharacterized protein); A0A453IUA8 (Exocyst complex component); A0A453IW47 (Uncharacterized protein); A0A453IWS0 (Uncharacterized protein); A0A453K3F6 (Uncharacterized protein); A0A453K8G3 (Exocyst subunit Exo70 family protein); A0A453K8S4 (Exocyst subunit Exo70 family protein); A0A453KUH3 (Exocyst subunit Exo70 family protein); A0A453L0D9 (Uncharacterized protein); A0A453LDE6 (Polysacc_synt_4 domain-containing protein); A0A453M104 (Uncharacterized protein); A0A453M591 (Exo84_C domain-containing protein); A0A453MEM3 (Uncharacterized protein); A0A453NBW2 (Exocyst subunit Exo70 family protein); A0A453PAR9 (Uncharacterized protein); A0A453PJQ6 (Uncharacterized protein); A0A453QY46 (Exocyst subunit Exo70 family protein); A0A453RLC6 (Exocyst subunit Exo70 family protein); A0A453RMF4 (Exocyst subunit Exo70 family protein); A0A453RTT8 (Sec8_exocyst domain-containing protein); A0A453RW41 (Exocyst subunit Exo70 family protein); A0A453S7D2 (Exocyst subunit Exo70 family protein); A0A453S854 (Exocyst subunit Exo70 family protein); A0A453SQJ8 (Exocyst subunit Exo70 family protein); A0A453STF3 (Uncharacterized protein) -> Exocyst
A0A452XAZ2 (Exo84_C domain-containing protein); A0A452XG29 (Exocyst subunit Exo70 family protein); A0A452YL50 (Uncharacterized protein); A0A452ZC53 (Exocyst subunit Exo70 family protein); A0A453B9R3 (Exo84_C domain-containing protein); A0A453BT74 (Exocyst subunit Exo70 family protein); A0A453BUR7 (Exocyst subunit Exo70 family protein); A0A453BYS2 (Exocyst complex component SEC5); A0A453CWY2 (Exocyst complex component); A0A453CXH9 (Uncharacterized protein); A0A453CXI4 (Uncharacterized protein); A0A453CXS9 (Uncharacterized protein); A0A453DAZ5 (Exocyst subunit Exo70 family protein); A0A453DHZ7 (Exocyst subunit Exo70 family protein); A0A453EWM6 (Exocyst complex component); A0A453FKH9 (Exocyst subunit Exo70 family protein); A0A453FU99 (Exocyst subunit Exo70 family protein); A0A453GLU3 (Uncharacterized protein); A0A453GLV3 (Uncharacterized protein); A0A453GNN3 (Polysacc_synt_4 domain-containing protein); A0A453HD68 (Sec3-PIP2_bind domain-containing protein); A0A453HFB3 (Sec3-PIP2_bind domain-containing protein); A0A453HGQ0 (Uncharacterized protein); A0A453HH14 (Polysacc_synt_4 domain-containing protein); A0A453HM60 (Exocyst subunit Exo70 family protein); A0A453HN66 (Exocyst subunit Exo70 family protein); A0A453ISL0 (Uncharacterized protein); A0A453IUA8 (Exocyst complex component); A0A453IW47 (Uncharacterized protein); A0A453IWS0 (Uncharacterized protein); A0A453K3F6 (Uncharacterized protein); A0A453K8G3 (Exocyst subunit Exo70 family protein); A0A453K8S4 (Exocyst subunit Exo70 family protein); A0A453KUH3 (Exocyst subunit Exo70 family protein); A0A453L0D9 (Uncharacterized protein); A0A453LDE6 (Polysacc_synt_4 domain-containing protein); A0A453M104 (Uncharacterized protein); A0A453M591 (Exo84_C domain-containing protein); A0A453MEM3 (Uncharacterized protein); A0A453NBW2 (Exocyst subunit Exo70 family protein); A0A453PJQ6 (Uncharacterized protein); A0A453RLC6 (Exocyst subunit Exo70 family protein); A0A453RMF4 (Exocyst subunit Exo70 family protein); A0A453RTT8 (Sec8_exocyst domain-containing protein); A0A453S854 (Exocyst subunit Exo70 family protein); A0A453SQJ8 (Exocyst subunit Exo70 family protein); A0A453STF3 (Uncharacterized protein) -> Exocyst
A0A452XMB3 (Uncharacterized protein); A0A452XZ17 (MI domain-containing protein); A0A452ZTE4 (RRM domain-containing protein); A0A453AW36 (Uncharacterized protein); A0A453AZX7 (Uncharacterized protein); A0A453F8J3 (KRR1 small subunit processome component); A0A453LDE9 (Uncharacterized protein); A0A453MDY2 (Uncharacterized protein); A0A453NAJ2 (Uncharacterized protein); A0A453SIY6 (Sas10 domain-containing protein) -> Mixed, incl. ABT1/Esf2, and Krr1, KH1 domain
A0A452XAZ2 (Exo84_C domain-containing protein); A0A452XG29 (Exocyst subunit Exo70 family protein); A0A452ZC53 (Exocyst subunit Exo70 family protein); A0A453B9R3 (Exo84_C domain-containing protein); A0A453BYS2 (Exocyst complex component SEC5); A0A453CWY2 (Exocyst complex component); A0A453CXH9 (Uncharacterized protein); A0A453CXI4 (Uncharacterized protein); A0A453CXS9 (Uncharacterized protein); A0A453DAZ5 (Exocyst subunit Exo70 family protein); A0A453DHZ7 (Exocyst subunit Exo70 family protein); A0A453EWM6 (Exocyst complex component); A0A453FKH9 (Exocyst subunit Exo70 family protein); A0A453FU99 (Exocyst subunit Exo70 family protein); A0A453GLU3 (Uncharacterized protein); A0A453GLV3 (Uncharacterized protein); A0A453GNN3 (Polysacc_synt_4 domain-containing protein); A0A453HD68 (Sec3-PIP2_bind domain-containing protein); A0A453HFB3 (Sec3-PIP2_bind domain-containing protein); A0A453HGQ0 (Uncharacterized protein); A0A453HH14 (Polysacc_synt_4 domain-containing protein); A0A453HM60 (Exocyst subunit Exo70 family protein); A0A453HN66 (Exocyst subunit Exo70 family protein); A0A453ISL0 (Uncharacterized protein); A0A453IUA8 (Exocyst complex component); A0A453IW47 (Uncharacterized protein); A0A453IWS0 (Uncharacterized protein); A0A453K3F6 (Uncharacterized protein); A0A453K8G3 (Exocyst subunit Exo70 family protein); A0A453K8S4 (Exocyst subunit Exo70 family protein); A0A453KUH3 (Exocyst subunit Exo70 family protein); A0A453L0D9 (Uncharacterized protein); A0A453M104 (Uncharacterized protein); A0A453M591 (Exo84_C domain-containing protein); A0A453MEM3 (Uncharacterized protein); A0A453NBW2 (Exocyst subunit Exo70 family protein); A0A453PJQ6 (Uncharacterized protein); A0A453RLC6 (Exocyst subunit Exo70 family protein); A0A453RMF4 (Exocyst subunit Exo70 family protein); A0A453RTT8 (Sec8_exocyst domain-containing protein); A0A453SQJ8 (Exocyst subunit Exo70 family protein); A0A453STF3 (Uncharacterized protein) -> Exocyst
A0A452XAZ2 (Exo84_C domain-containing protein); A0A452ZC53 (Exocyst subunit Exo70 family protein); A0A453B9R3 (Exo84_C domain-containing protein); A0A453BYS2 (Exocyst complex component SEC5); A0A453CWY2 (Exocyst complex component); A0A453CXI4 (Uncharacterized protein); A0A453CXS9 (Uncharacterized protein); A0A453DAZ5 (Exocyst subunit Exo70 family protein); A0A453EWM6 (Exocyst complex component); A0A453FKH9 (Exocyst subunit Exo70 family protein); A0A453FU99 (Exocyst subunit Exo70 family protein); A0A453GLU3 (Uncharacterized protein); A0A453GLV3 (Uncharacterized protein); A0A453GNN3 (Polysacc_synt_4 domain-containing protein); A0A453HD68 (Sec3-PIP2_bind domain-containing protein); A0A453HFB3 (Sec3-PIP2_bind domain-containing protein); A0A453HH14 (Polysacc_synt_4 domain-containing protein); A0A453HM60 (Exocyst subunit Exo70 family protein); A0A453HN66 (Exocyst subunit Exo70 family protein); A0A453ISL0 (Uncharacterized protein); A0A453IUA8 (Exocyst complex component); A0A453IWS0 (Uncharacterized protein); A0A453K3F6 (Uncharacterized protein); A0A453K8G3 (Exocyst subunit Exo70 family protein); A0A453K8S4 (Exocyst subunit Exo70 family protein); A0A453M104 (Uncharacterized protein); A0A453M591 (Exo84_C domain-containing protein); A0A453MEM3 (Uncharacterized protein); A0A453NBW2 (Exocyst subunit Exo70 family protein); A0A453PJQ6 (Uncharacterized protein); A0A453RLC6 (Exocyst subunit Exo70 family protein); A0A453RMF4 (Exocyst subunit Exo70 family protein); A0A453RTT8 (Sec8_exocyst domain-containing protein); A0A453SQJ8 (Exocyst subunit Exo70 family protein); A0A453STF3 (Uncharacterized protein) -> Exocyst
A0A452XAZ2 (Exo84_C domain-containing protein); A0A452ZC53 (Exocyst subunit Exo70 family protein); A0A453B9R3 (Exo84_C domain-containing protein); A0A453BYS2 (Exocyst complex component SEC5); A0A453CWY2 (Exocyst complex component); A0A453CXI4 (Uncharacterized protein); A0A453DAZ5 (Exocyst subunit Exo70 family protein); A0A453EWM6 (Exocyst complex component); A0A453FKH9 (Exocyst subunit Exo70 family protein); A0A453FU99 (Exocyst subunit Exo70 family protein); A0A453GLU3 (Uncharacterized protein); A0A453GNN3 (Polysacc_synt_4 domain-containing protein); A0A453HD68 (Sec3-PIP2_bind domain-containing protein); A0A453HFB3 (Sec3-PIP2_bind domain-containing protein); A0A453HH14 (Polysacc_synt_4 domain-containing protein); A0A453HN66 (Exocyst subunit Exo70 family protein); A0A453ISL0 (Uncharacterized protein); A0A453IUA8 (Exocyst complex component); A0A453K3F6 (Uncharacterized protein); A0A453K8G3 (Exocyst subunit Exo70 family protein); A0A453M591 (Exo84_C domain-containing protein); A0A453MEM3 (Uncharacterized protein); A0A453PJQ6 (Uncharacterized protein); A0A453RLC6 (Exocyst subunit Exo70 family protein); A0A453RMF4 (Exocyst subunit Exo70 family protein); A0A453RTT8 (Sec8_exocyst domain-containing protein); A0A453SQJ8 (Exocyst subunit Exo70 family protein); A0A453STF3 (Uncharacterized protein) -> Exocyst
A0A452XAZ2 (Exo84_C domain-containing protein); A0A452ZC53 (Exocyst subunit Exo70 family protein); A0A453B9R3 (Exo84_C domain-containing protein); A0A453BYS2 (Exocyst complex component SEC5); A0A453CWY2 (Exocyst complex component); A0A453CXI4 (Uncharacterized protein); A0A453EWM6 (Exocyst complex component); A0A453FKH9 (Exocyst subunit Exo70 family protein); A0A453FU99 (Exocyst subunit Exo70 family protein); A0A453GLU3 (Uncharacterized protein); A0A453GNN3 (Polysacc_synt_4 domain-containing protein); A0A453HD68 (Sec3-PIP2_bind domain-containing protein); A0A453HFB3 (Sec3-PIP2_bind domain-containing protein); A0A453HN66 (Exocyst subunit Exo70 family protein); A0A453IUA8 (Exocyst complex component); A0A453K3F6 (Uncharacterized protein); A0A453M591 (Exo84_C domain-containing protein); A0A453MEM3 (Uncharacterized protein); A0A453PJQ6 (Uncharacterized protein); A0A453RLC6 (Exocyst subunit Exo70 family protein); A0A453RTT8 (Sec8_exocyst domain-containing protein); A0A453SQJ8 (Exocyst subunit Exo70 family protein); A0A453STF3 (Uncharacterized protein) -> Golgi to plasma membrane transport, and Extracellular vesicle
A0A452XAZ2 (Exo84_C domain-containing protein); A0A452ZC53 (Exocyst subunit Exo70 family protein); A0A453B9R3 (Exo84_C domain-containing protein); A0A453BYS2 (Exocyst complex component SEC5); A0A453CWY2 (Exocyst complex component); A0A453CXI4 (Uncharacterized protein); A0A453EWM6 (Exocyst complex component); A0A453FKH9 (Exocyst subunit Exo70 family protein); A0A453FU99 (Exocyst subunit Exo70 family protein); A0A453HD68 (Sec3-PIP2_bind domain-containing protein); A0A453HFB3 (Sec3-PIP2_bind domain-containing protein); A0A453HN66 (Exocyst subunit Exo70 family protein); A0A453IUA8 (Exocyst complex component); A0A453K3F6 (Uncharacterized protein); A0A453M591 (Exo84_C domain-containing protein); A0A453PJQ6 (Uncharacterized protein); A0A453RTT8 (Sec8_exocyst domain-containing protein) -> Mixed, incl. Extracellular vesicle, and Exocyst component 84 C-terminal
A0A452XAZ2 (Exo84_C domain-containing protein); A0A453B9R3 (Exo84_C domain-containing protein); A0A453BYS2 (Exocyst complex component SEC5); A0A453EWM6 (Exocyst complex component); A0A453FKH9 (Exocyst subunit Exo70 family protein); A0A453FU99 (Exocyst subunit Exo70 family protein); A0A453HD68 (Sec3-PIP2_bind domain-containing protein); A0A453HFB3 (Sec3-PIP2_bind domain-containing protein); A0A453IUA8 (Exocyst complex component); A0A453K3F6 (Uncharacterized protein); A0A453PJQ6 (Uncharacterized protein); A0A453RTT8 (Sec8_exocyst domain-containing protein) -> Mixed, incl. Extracellular vesicle, and Exocyst complex component Sec3
A0A453BYS2 (Exocyst complex component SEC5); A0A453HFB3 (Sec3-PIP2_bind domain-containing protein); A0A453K3F6 (Uncharacterized protein); A0A453PJQ6 (Uncharacterized protein); A0A453RTT8 (Sec8_exocyst domain-containing protein) -> Extracellular vesicle, and Exocyst complex component Sec3
A0A452XZ17 (MI domain-containing protein); A0A453F8J3 (KRR1 small subunit processome component); A0A453LDE9 (Uncharacterized protein); A0A453NAJ2 (Uncharacterized protein); A0A453SIY6 (Sas10 domain-containing protein) -> Mixed, incl. Krr1, KH1 domain, and Sas10/Utp3/C1D family
A0A453GLU3 (Uncharacterized protein); A0A453GNN3 (Polysacc_synt_4 domain-containing protein); A0A453MEM3 (Uncharacterized protein); A0A453RLC6 (Exocyst subunit Exo70 family protein); A0A453STF3 (Uncharacterized protein) -> Exocyst complex component Exo84, and VxPx cargo-targeting to cilium
A0A452XJJ9 (Uncharacterized protein); A0A452YBS4 (Uncharacterized protein); A0A452YH92 (Uncharacterized protein); A0A452YQ85 (Uncharacterized protein); A0A452Z4R4 (Guanosine nucleotide diphosphate dissociation inhibitor); A0A452ZA44 (Uncharacterized protein); A0A452ZB18 (Rab-GAP TBC domain-containing protein); A0A452ZK30 (Uncharacterized protein); A0A452ZP17 (Uncharacterized protein); A0A452ZWV6 (Uncharacterized protein); A0A453BJ85 (Uncharacterized protein); A0A453C207 (Uncharacterized protein); A0A453C216 (Uncharacterized protein); A0A453CFT8 (Uncharacterized protein); A0A453CKW7 (Uncharacterized protein); A0A453CXC3 (Uncharacterized protein); A0A453D7S1 (Uncharacterized protein); A0A453DML9 (Uncharacterized protein); A0A453DW58 (Uncharacterized protein); A0A453E1K2 (Rab-GAP TBC domain-containing protein); A0A453EQA4 (Rab proteins geranylgeranyltransferase component); A0A453EXA1 (Uncharacterized protein); A0A453EY55 (Uncharacterized protein); A0A453F857 (Uncharacterized protein); A0A453F899 (Uncharacterized protein); A0A453FIE3 (Uncharacterized protein); A0A453FW10 (Uncharacterized protein); A0A453GWX8 (Uncharacterized protein); A0A453HSW3 (Uncharacterized protein); A0A453IBY3 (Rab-GAP TBC domain-containing protein); A0A453IYD4 (Uncharacterized protein); A0A453IYU8 (Uncharacterized protein); A0A453IYZ9 (Uncharacterized protein); A0A453JMM2 (Guanosine nucleotide diphosphate dissociation inhibitor); A0A453K324 (Uncharacterized protein); A0A453L0G4 (Uncharacterized protein); A0A453L2A4 (Uncharacterized protein); A0A453M9A2 (Uncharacterized protein); A0A453NYE2 (Uncharacterized protein); A0A453P5V8 (Uncharacterized protein); A0A453PWZ2 (Uncharacterized protein); A0A453Q3X0 (Uncharacterized protein); A0A453QPC8 (Uncharacterized protein); A0A453QVN6 (Uncharacterized protein); A0A453R7K5 (Uncharacterized protein); A0A453RK85 (Geranylgeranyl transferase type-2 subunit beta); A0A453S4A9 (Uncharacterized protein); A0A453SX04 (Uncharacterized protein); A0A453TD30 (Polysacc_synt_4 domain-containing protein) -> RAB geranylgeranylation, and LIM domain
A0A452XJJ9 (Uncharacterized protein); A0A452YBS4 (Uncharacterized protein); A0A452YH92 (Uncharacterized protein); A0A452YQ85 (Uncharacterized protein); A0A452Z4R4 (Guanosine nucleotide diphosphate dissociation inhibitor); A0A452ZA44 (Uncharacterized protein); A0A452ZB18 (Rab-GAP TBC domain-containing protein); A0A452ZK30 (Uncharacterized protein); A0A452ZP17 (Uncharacterized protein); A0A452ZWV6 (Uncharacterized protein); A0A453BJ85 (Uncharacterized protein); A0A453C207 (Uncharacterized protein); A0A453CKW7 (Uncharacterized protein); A0A453CXC3 (Uncharacterized protein); A0A453DML9 (Uncharacterized protein); A0A453DW58 (Uncharacterized protein); A0A453E1K2 (Rab-GAP TBC domain-containing protein); A0A453EQA4 (Rab proteins geranylgeranyltransferase component); A0A453EXA1 (Uncharacterized protein); A0A453F899 (Uncharacterized protein); A0A453FIE3 (Uncharacterized protein); A0A453FW10 (Uncharacterized protein); A0A453GWX8 (Uncharacterized protein); A0A453HSW3 (Uncharacterized protein); A0A453IBY3 (Rab-GAP TBC domain-containing protein); A0A453IYD4 (Uncharacterized protein); A0A453IYU8 (Uncharacterized protein); A0A453IYZ9 (Uncharacterized protein); A0A453JMM2 (Guanosine nucleotide diphosphate dissociation inhibitor); A0A453K324 (Uncharacterized protein); A0A453L0G4 (Uncharacterized protein); A0A453L2A4 (Uncharacterized protein); A0A453M9A2 (Uncharacterized protein); A0A453NYE2 (Uncharacterized protein); A0A453PWZ2 (Uncharacterized protein); A0A453Q3X0 (Uncharacterized protein); A0A453QPC8 (Uncharacterized protein); A0A453QVN6 (Uncharacterized protein); A0A453R7K5 (Uncharacterized protein); A0A453RK85 (Geranylgeranyl transferase type-2 subunit beta); A0A453S4A9 (Uncharacterized protein); A0A453SX04 (Uncharacterized protein) -> RAB geranylgeranylation, and Vacuolar fusion protein Mon1
